Nucleotides in Sphingomonas phyllosphaerae FA2
Subsystem of EMBL GEMs Sphingomonas phyllosphaerae FA2, a genome-scale metabolic model of Sphingomonas phyllosphaerae FA2. It holds 3 reactions and 3 genes.
The model file names no subsystems; reactions are grouped by the subsystem or pathway that their identifiers have in BiGG, VMH, KEGG or MetaCyc, so a group may be only a fragment of its pathway.

reaction | equation | compartment | EC | gene rule | PMID
Adenylate kinase (d form) | DAMP + DATP <=> 2 DADP | cytosol | - | WP_028966603.1 | -
Adenylate kinase | CTP + DCMP <=> CDP + DCDP | cytosol | - | - | -
Sulfate adenylyltransferase | ATP + H+ + Sulfate => Adenosine 5'-phosphosulfate + Diphosphate | cytosol | 2.7.7.4 | WP_028967104.1 and WP_037488570.1 | -